FMN biosynthesis in Fundicoccus ignavus

Class: Cofactor biosynthesis. Proteins placed by automatic annotation (unreviewed entries).

Sub-pathway: FMN from riboflavin (ATP route)
Step 1 of 1: riboflavin kinase (EC 2.7.1.26); FAD synthase (EC 2.7.7.2). Genes: ribF (GIY09_01930, A0A6I2GBP5)
  riboflavin + ATP = FMN + ADP + H(+) [RHEA:14357]
  FMN + ATP + H(+) = FAD + diphosphate [RHEA:17237]
